EMBL GEMs Brevibacterium yomogidense B Co 03 10: Pyrimidine catabolism
Organism: Brevibacterium yomogidense B Co 03 10
3 reactions and 1 gene.
The model file names no subsystems; reactions are grouped by the subsystem or pathway that their identifiers have in BiGG, VMH, KEGG or MetaCyc, so a group may be only a fragment of its pathway.

1. Dihydropyrimidinase (5,6-dihydrouracil) (DHPM1), EC 3.5.2.2
   5,6-dihydrouracil + H2O -> H+ + N-Carbamoyl-beta-alanine  (cytosol)

2. B-ureidopropionase (UPPN), EC 3.5.1.6
   2 H+ + H2O + N-Carbamoyl-beta-alanine -> Beta-Alanine + CO2 + Ammonium  (cytosol)
   Genes: WP_087003961.1

3. Dihydrouracil dehydrogenase (NADP) (DURAD), EC 1.3.1.2
   5,6-dihydrouracil + NADP+ <-> H+ + NADPH + Uracil  (cytosol)